Valine, leucine and isoleucine degradation - Paradevosia tibetensis
KEGG pathway yti00280
Organism: Paradevosia tibetensis (Prokaryotes > Bacteria > Alphaproteobacteria > Paradevosia)
Genes are placed on KEGG's reference pathway by orthology. The organism may not use every step.
Class: Metabolism > Amino acid metabolism

## Propanoyl-CoA metabolism, propanoyl-CoA => succinyl-CoA (module M00741, complete in this genome)
(1) Propanoyl-CoA => (S)-Methylmalonyl-CoA. ATP + Propanoyl-CoA + HCO3- <=> ADP + Orthophosphate + (S)-Methylmalonyl-CoA (R01859, EC 6.4.1.3). Catalysed by propionyl-CoA carboxylase alpha subunit: FNA67_16205; propionyl-CoA carboxylase beta subunit: FNA67_16210.
(2) (S)-Methylmalonyl-CoA <=> (R)-Methylmalonyl-CoA. (R)-Methylmalonyl-CoA <=> (S)-Methylmalonyl-CoA (R02765, EC 5.1.99.1). Catalysed by methylmalonyl-CoA/ethylmalonyl-CoA epimerase: mce (FNA67_16195).
(3) (R)-Methylmalonyl-CoA <=> Succinyl-CoA (R00833, EC 5.4.99.2). Catalysed by methylmalonyl-CoA mutase: scpA (FNA67_16200).

## Further reactions
* L-Leucine <=> 4-Methyl-2-oxopentanoate. L-Leucine + 2-Oxoglutarate <=> 4-Methyl-2-oxopentanoate + L-Glutamate (R01090, EC 2.6.1.42). Catalysed by branched-chain amino acid aminotransferase: FNA67_15955.
* Enzyme N6-(dihydrolipoyl)lysine => Enzyme N6-(lipoyl)lysine. Enzyme N6-(dihydrolipoyl)lysine + NAD+ <=> Enzyme N6-(lipoyl)lysine + NADH + H+ (R07618, EC 1.8.1.4). Catalysed by dihydrolipoyl dehydrogenase: FNA67_20680, lpdA (FNA67_10840).
* 2-Methylbut-2-enoyl-CoA => (2S,3S)-3-Hydroxy-2-methylbutanoyl-CoA. (2S,3S)-3-Hydroxy-2-methylbutanoyl-CoA <=> 2-Methylbut-2-enoyl-CoA + H2O (R04204, EC 4.2.1.17). Catalysed by 3-hydroxyacyl-CoA dehydrogenase / enoyl-CoA hydratase / 3-hydroxybutyryl-CoA epimerase: FNA67_18255.
* (2S,3S)-3-Hydroxy-2-methylbutanoyl-CoA <=> 2-Methylacetoacetyl-CoA. (2S,3S)-3-Hydroxy-2-methylbutanoyl-CoA + NAD+ <=> 2-Methylacetoacetyl-CoA + NADH + H+ (R04203, EC 1.1.1.35). Catalysed by 3-hydroxyacyl-CoA dehydrogenase / enoyl-CoA hydratase / 3-hydroxybutyryl-CoA epimerase: FNA67_18255.
* Acetyl-CoA <=> Acetoacetyl-CoA. 2 Acetyl-CoA <=> CoA + Acetoacetyl-CoA (R00238, EC 2.3.1.9). Catalysed by acetyl-CoA C-acetyltransferase: FNA67_12115, FNA67_18250.
* 2-Methylprop-2-enoyl-CoA => (S)-3-Hydroxyisobutyryl-CoA. 2-Methylprop-2-enoyl-CoA + H2O <=> (S)-3-Hydroxyisobutyryl-CoA (R04224, EC 4.2.1.17). Catalysed by 3-hydroxyacyl-CoA dehydrogenase / enoyl-CoA hydratase / 3-hydroxybutyryl-CoA epimerase: FNA67_18255.
* (S)-3-Hydroxyisobutyrate <=> (S)-Methylmalonate semialdehyde. (S)-3-Hydroxyisobutyrate + NAD+ <=> (S)-Methylmalonate semialdehyde + NADH + H+ (R05066, EC 1.1.1.31). Catalysed by 3-hydroxyisobutyrate dehydrogenase: FNA67_04410.
* (S)-Methylmalonate semialdehyde => Methylmalonate. (S)-Methylmalonate semialdehyde + NAD+ + H2O <=> Methylmalonate + NADH + H+ (R03869, EC 1.2.1.3). Catalysed by aldehyde dehydrogenase (NAD+): FNA67_00555, FNA67_03635.
* 3-Methylcrotonyl-CoA <=> 3-Hydroxyisovaleryl-CoA. 3-Hydroxyisovaleryl-CoA <=> 3-Methylcrotonyl-CoA + H2O (R04137, EC 4.2.1.17). Catalysed by 3-hydroxyacyl-CoA dehydrogenase / enoyl-CoA hydratase / 3-hydroxybutyryl-CoA epimerase: FNA67_18255.
* Acetoacetate => Acetoacetyl-CoA. ATP + Acetoacetate + CoA <=> AMP + Diphosphate + Acetoacetyl-CoA (R01357, EC 6.2.1.16). Catalysed by acetoacetyl-CoA synthetase: FNA67_12110.
* L-Valine <=> 3-Methyl-2-oxobutanoic acid. L-Valine + 2-Oxoglutarate <=> 3-Methyl-2-oxobutanoic acid + L-Glutamate (R01214, EC 2.6.1.42). Catalysed by branched-chain amino acid aminotransferase: FNA67_15955.
* 2-Methyl-3-oxopropanoate => Propanoyl-CoA. 2-Methyl-3-oxopropanoate + CoA + NAD+ <=> Propanoyl-CoA + CO2 + NADH + H+ (R00922, EC 1.2.1.27). Catalysed by malonate-semialdehyde dehydrogenase (acetylating) / methylmalonate-semialdehyde dehydrogenase: FNA67_21420.
* L-Isoleucine <=> (S)-3-Methyl-2-oxopentanoic acid. L-Isoleucine + 2-Oxoglutarate <=> (S)-3-Methyl-2-oxopentanoic acid + L-Glutamate (R02199, EC 2.6.1.42). Catalysed by branched-chain amino acid aminotransferase: FNA67_15955.
* L-3-Aminoisobutanoate <=> (S)-Methylmalonate semialdehyde. L-Alanine + (S)-Methylmalonate semialdehyde <=> Pyruvate + L-3-Aminoisobutanoate (R04187, EC 2.6.1.18). Catalysed by beta-alanine--pyruvate transaminase: FNA67_21425.
* L-3-Aminoisobutanoate <=> (S)-Methylmalonate semialdehyde. L-3-Aminoisobutanoate + 2-Oxoglutarate <=> (S)-Methylmalonate semialdehyde + L-Glutamate (R04188, EC 2.6.1.22). Catalysed by 4-aminobutyrate aminotransferase / (S)-3-amino-2-methylpropionate transaminase / 5-aminovalerate transaminase: gabT (FNA67_02245).

## Modules complete in this genome
* Propanoyl-CoA metabolism, propanoyl-CoA => succinyl-CoA (M00741)
